# Citrate cycle (TCA cycle) - Pseudomonas azerbaijanorientalis
KEGG pathway paze00020
Organism: Pseudomonas azerbaijanorientalis (Prokaryotes > Bacteria > other Gammaproteobacteria > Pseudomonas)
Projected from a reference pathway through KEGG orthologs, so not all of it need apply to this organism.
Class: Metabolism > Carbohydrate metabolism

The citrate cycle (TCA cycle, Krebs cycle) is an important aerobic pathway for the final steps of the oxidation of carbohydrates and fatty acids. The cycle starts with acetyl-CoA, the activated form of acetate, derived from glycolysis and pyruvate oxidation for carbohydrates and from beta oxidation of fatty acids. The two-carbon acetyl group in acetyl-CoA is transferred to the four-carbon compound of oxaloacetate to form the six-carbon compound of citrate. In a series of reactions two carbons in citrate are oxidized to CO2 and the reaction pathway supplies NADH for use in the oxidative phosphorylation and other metabolic processes. The pathway also supplies important precursor metabolites including 2-oxoglutarate. At the end of the cycle the remaining four-carbon part is transformed back to oxaloacetate. According to the genome sequence data, many organisms seem to lack genes for the full cycle, but contain genes for specific segments.

Citrate cycle (TCA cycle, Krebs cycle) (module M00009, complete in this genome):
(1) Acetyl-CoA + Oxaloacetate <=> Citrate. Citrate + CoA <=> Acetyl-CoA + H2O + Oxaloacetate (R00351, EC 2.3.3.1, 2.3.3.5). Catalysed by citrate synthase: gltA (KSS91_20615); 2-methylcitrate synthase: prpC (KSS91_08775).
(2) Citrate <=> Isocitrate. Citrate <=> cis-Aconitate + H2O (R01325, EC 4.2.1.3). Catalysed by aconitate hydratase 2 / 2-methylisocitrate dehydratase: acnB (KSS91_16275); aconitate hydratase A / 2-methylisocitrate dehydratase: acnA (KSS91_09125). Then: Isocitrate <=> cis-Aconitate + H2O (R01900, EC 4.2.1.3). Catalysed by aconitate hydratase 2 / 2-methylisocitrate dehydratase: acnB; aconitate hydratase A / 2-methylisocitrate dehydratase: acnA. Alternatively: Citrate <=> Isocitrate (R01324, EC 4.2.1.3). Catalysed by aconitate hydratase 2 / 2-methylisocitrate dehydratase: acnB; aconitate hydratase A / 2-methylisocitrate dehydratase: acnA.
(3) Isocitrate => 2-Oxoglutarate. Isocitrate + NADP+ <=> Oxalosuccinate + NADPH + H+ (R01899, EC 1.1.1.42). Catalysed by isocitrate dehydrogenase: icd (KSS91_18510), KSS91_18515. Then: Oxalosuccinate <=> 2-Oxoglutarate + CO2 (R00268, EC 1.1.1.42). Catalysed by isocitrate dehydrogenase: icd, KSS91_18515. Alternatively: Isocitrate + NADP+ <=> 2-Oxoglutarate + CO2 + NADPH + H+ (R00267, EC 1.1.1.42). Catalysed by isocitrate dehydrogenase: icd, KSS91_18515.
(4) 2-Oxoglutarate + Enzyme N6-(lipoyl)lysine => [Dihydrolipoyllysine-residue succinyltransferase] S-succinyldihydrolipoyllysine. 2-Oxoglutarate + Thiamin diphosphate <=> 3-Carboxy-1-hydroxypropyl-ThPP + CO2 (R00621, EC 1.2.4.2). Catalysed by 2-oxoglutarate dehydrogenase E1 component: KSS91_20590. Then: 3-Carboxy-1-hydroxypropyl-ThPP + Enzyme N6-(lipoyl)lysine <=> [Dihydrolipoyllysine-residue succinyltransferase] S-succinyldihydrolipoyllysine + Thiamin diphosphate (R03316, EC 1.2.4.2). Catalysed by 2-oxoglutarate dehydrogenase E1 component: KSS91_20590. Alternatively: 2-Oxoglutarate + Enzyme N6-(lipoyl)lysine <=> [Dihydrolipoyllysine-residue succinyltransferase] S-succinyldihydrolipoyllysine + CO2 (R01700, EC 1.2.4.2). Catalysed by 2-oxoglutarate dehydrogenase E1 component: KSS91_20590.
(5) [Dihydrolipoyllysine-residue succinyltransferase] S-succinyldihydrolipoyllysine <=> Succinyl-CoA + Enzyme N6-(dihydrolipoyl)lysine. Succinyl-CoA + Enzyme N6-(dihydrolipoyl)lysine <=> CoA + [Dihydrolipoyllysine-residue succinyltransferase] S-succinyldihydrolipoyllysine (R02570, EC 2.3.1.61). Catalysed by 2-oxoglutarate dehydrogenase E2 component (dihydrolipoamide succinyltransferase): odhB (KSS91_20585).
(6) Enzyme N6-(dihydrolipoyl)lysine <=> Enzyme N6-(lipoyl)lysine. Enzyme N6-(dihydrolipoyl)lysine + NAD+ <=> Enzyme N6-(lipoyl)lysine + NADH + H+ (R07618, EC 1.8.1.4). Catalysed by dihydrolipoyl dehydrogenase: lpdA (KSS91_00535), lpdA (KSS91_16535), lpdA (KSS91_20580).
(7) Succinyl-CoA <=> Succinate. ATP + Succinate + CoA <=> ADP + Orthophosphate + Succinyl-CoA (R00405, EC 6.2.1.5). Catalysed by succinyl-CoA synthetase alpha subunit: sucD (KSS91_20570); succinyl-CoA synthetase beta subunit: sucC (KSS91_20575). Alternatively: Succinyl-CoA + Acetate <=> Acetyl-CoA + Succinate (R10343, EC 2.8.3.18). Catalysed by succinyl-CoA:acetate CoA-transferase: KSS91_01210.
(8) Succinate <=> Fumarate. Quinone + Succinate <=> Hydroquinone + Fumarate (R02164, EC 1.3.5.1). Catalysed by succinate dehydrogenase flavoprotein subunit: sdhA (KSS91_20600); succinate dehydrogenase iron-sulfur subunit: KSS91_20595; succinate dehydrogenase cytochrome b subunit: sdhC (KSS91_20610); succinate dehydrogenase membrane anchor subunit: sdhD (KSS91_20605).
(9) Fumarate <=> (S)-Malate. (S)-Malate <=> Fumarate + H2O (R01082, EC 4.2.1.2). Catalysed by fumarate hydratase, class I: KSS91_23215; fumarate hydratase, class II: KSS91_07625.
(10) (S)-Malate => Oxaloacetate. (S)-Malate + Quinone <=> Oxaloacetate + Hydroquinone (R00361, EC 1.1.5.4). Catalysed by malate dehydrogenase (quinone): mqo (KSS91_11245), mqo (KSS91_24265).

Pyruvate oxidation, pyruvate => acetyl-CoA (module M00307, complete in this genome):
(1) Pyruvate + Thiamin diphosphate => 2-(alpha-Hydroxyethyl)thiamine diphosphate. Pyruvate + Thiamin diphosphate <=> 2-(alpha-Hydroxyethyl)thiamine diphosphate + CO2 (R00014, EC 1.2.4.1). Catalysed by pyruvate dehydrogenase E1 component: aceE (KSS91_02845).
(2) 2-(alpha-Hydroxyethyl)thiamine diphosphate + Enzyme N6-(lipoyl)lysine <=> [Dihydrolipoyllysine-residue acetyltransferase] S-acetyldihydrolipoyllysine + Thiamin diphosphate (R03270, EC 1.2.4.1). Catalysed by pyruvate dehydrogenase E1 component: aceE.
(3) [Dihydrolipoyllysine-residue acetyltransferase] S-acetyldihydrolipoyllysine <=> Acetyl-CoA + Enzyme N6-(dihydrolipoyl)lysine. Acetyl-CoA + Enzyme N6-(dihydrolipoyl)lysine <=> CoA + [Dihydrolipoyllysine-residue acetyltransferase] S-acetyldihydrolipoyllysine (R02569, EC 2.3.1.12). Catalysed by pyruvate dehydrogenase E2 component (dihydrolipoyllysine-residue acetyltransferase): aceF (KSS91_02840).
Alternative to steps 1-3: Pyruvate => Acetyl-CoA. Pyruvate + CoA + NAD+ <=> Acetyl-CoA + CO2 + NADH + H+ (R00209, EC 1.2.1.104). Catalysed by pyruvate dehydrogenase E1 component: aceE; dihydrolipoyl dehydrogenase: lpdA; pyruvate dehydrogenase E2 component (dihydrolipoyllysine-residue acetyltransferase): aceF.
(4) Enzyme N6-(dihydrolipoyl)lysine <=> Enzyme N6-(lipoyl)lysine. Reaction R07618 (lpdA), as in step 6 of module M00009.

Further reactions:
Oxaloacetate => Phosphoenolpyruvate. ATP + Oxaloacetate <=> ADP + Phosphoenolpyruvate + CO2 (R00341, EC 4.1.1.49). Catalysed by phosphoenolpyruvate carboxykinase (ATP): KSS91_01815.
Pyruvate => Oxaloacetate. ATP + Pyruvate + HCO3- <=> ADP + Orthophosphate + Oxaloacetate (R00344, EC 6.4.1.1). Catalysed by pyruvate carboxylase subunit A: KSS91_00395; pyruvate carboxylase subunit B: oadA (KSS91_00390).

Modules complete in this genome:
Citrate cycle, first carbon oxidation, oxaloacetate => 2-oxoglutarate (M00010)
Citrate cycle, second carbon oxidation, 2-oxoglutarate => oxaloacetate (M00011)
Gluconeogenesis, oxaloacetate => fructose-6P (M00003)
Citrate cycle (TCA cycle, Krebs cycle) (M00009)
Pyruvate oxidation, pyruvate => acetyl-CoA (M00307)
Methylcitrate cycle (M00982)
